A KEGG organism pathway
Organism: Salinivibrio kushneri (Prokaryotes > Bacteria > other Gammaproteobacteria > Salinivibrio)
Derived from the reference map by orthology, which does not show that the pathway is active here.

Genes
* wecA (FCN78_08580): UDP-N-acetylglucosamine--undecaprenyl-phosphate N-acetylglucosaminephosphotransferase [K02851; EC 2.7.8.33, 2.7.8.35]

Name of this pathway: O-Antigen repeat unit biosynthesis - Salinivibrio kushneri
KEGG pathway sks00542
Class: Metabolism > Glycan biosynthesis and metabolism

O-antigen is a repetitive glycan polymer synthesized as the most variable part in the lipopolysaccharide (LPS) biosynthesis (map00541). Structural diversity of O-antigen repeat units results from genetic diversity as summarized here for completely sequenced Escherichia coli genomes, many of which are for pathogenic strains.
